UDP-N-acetyl-alpha-D-glucosamine biosynthesis in Pandoraea iniqua

Class: Nucleotide-sugar biosynthesis. Proteins placed by automatic annotation (unreviewed entries).

Sub-pathway: UDP-N-acetyl-alpha-D-glucosamine from N-acetyl-alpha-D-glucosamine 1-phosphate
Step 1 of 1: UDP-N-acetylglucosamine diphosphorylase (EC 2.7.7.23); glucosamine-1-phosphate N-acetyltransferase (EC 2.3.1.157). Genes: glmU (PIN31115_00604, A0A5E4SA90)
  N-acetyl-alpha-D-glucosamine 1-phosphate + UTP + H(+) = UDP-N-acetyl-alpha-D-glucosamine + diphosphate [RHEA:13509]
  alpha-D-glucosamine 1-phosphate + acetyl-CoA = N-acetyl-alpha-D-glucosamine 1-phosphate + CoA + H(+) [RHEA:13725]
